293424.5 (emmamglass/bacterialvaginosis_interactions): Alanine, aspartate and glutamate metabolism
Organism: uncultured Gardnerella sp.
7 reactions and 7 genes.
The model file names no subsystems; reactions are grouped by the subsystem or pathway that their identifiers have in BiGG, VMH, KEGG or MetaCyc, so a group may be only a fragment of its pathway.
Gene identifiers with a prefix, such as mer:MMINT_07720, appear to be sequence matches in KEGG and can belong to other species.

1. AS (rxn38046_c), EC 6.3.5.4
   H2O + ATP + L-Aspartate + L-Glutamine -> L-Asparagine + PPi + AMP + L-Glutamate + 2 H+  (cytosol)
   Genes: mer:MMINT_07720

2. 2-oxoglutarate-glutamate aminotransferase (rxn30355_c), EC 2.6.1.1
   2-Oxoglutarate + L-Aspartate <-> L-Glutamate + Oxaloacetate  (cytosol)
   Genes: gva:HMPREF0424_1220

3. Glutamate-Ammonia Ligase (rxn19836_c), EC 6.3.1.2
   ATP + NH3 + L-Glutamate -> ADP + Phosphate + L-Glutamine + H+  (cytosol)
   Genes: gvg:HMPREF0421_20432 or gva:HMPREF0424_1112

4. GOGAT (rxn27889_c), EC 1.4.1.13
   NADP + 2 L-Glutamate <-> NADPH + 2-Oxoglutarate + L-Glutamine + H+  (cytosol)
   Genes: fia:NA23_10135

5. Glutamate Dehydrogenase 2 (rxn27887_c), EC 1.4.1.3, 1.4.1.4
   H2O + NADP + L-Glutamate <-> NADPH + NH3 + 2-Oxoglutarate + H+  (cytosol)
   Genes: fia:NA23_10135

6. ALT (rxn38029_c), EC 2.6.1.2
   2-Oxoglutarate + L-Alanine <-> Pyruvate + L-Glutamate  (cytosol)
   Genes: gva:HMPREF0424_1311

7. GLUN (rxn30680_c), EC 3.5.1.2, 3.5.1.38, 6.3.5.4
   H2O + L-Glutamine -> NH3 + L-Glutamate  (cytosol)
   Genes: haxi:HAALTHF_04080n

Genes: mer:MMINT_07720, gva:HMPREF0424_1220, gvg:HMPREF0421_20432, gva:HMPREF0424_1112, fia:NA23_10135, haxi:HAALTHF_04080n, gva:HMPREF0424_1311